Inositol phosphate metabolism - Methylococcus capsulatus
KEGG pathway mca00562
Organism: Methylococcus capsulatus (Prokaryotes > Bacteria > other Gammaproteobacteria > Methylococcus)
Derived from the reference map by orthology, which does not show that the pathway is active here.
Class: Metabolism > Carbohydrate metabolism

[Reactions]
* 1D-myo-Inositol 3-phosphate => myo-Inositol. 1D-myo-Inositol 3-phosphate + H2O <=> myo-Inositol + Orthophosphate (R01187, EC 3.1.3.25). Catalysed by myo-inositol-1(or 4)-monophosphatase: MCA2471, MCA2609.
* Inositol 1-phosphate => myo-Inositol. Inositol 1-phosphate + H2O <=> myo-Inositol + Orthophosphate (R01185, EC 3.1.3.25). Catalysed by myo-inositol-1(or 4)-monophosphatase: MCA2471, MCA2609.
* Glycerone phosphate => D-Glyceraldehyde 3-phosphate. D-Glyceraldehyde 3-phosphate <=> Glycerone phosphate (R01015, EC 5.3.1.1). Catalysed by triosephosphate isomerase (TIM): tpiA (MCA0674).
* myo-Inositol 4-phosphate => myo-Inositol. myo-Inositol 4-phosphate + H2O <=> myo-Inositol + Orthophosphate (R01186, EC 3.1.3.25). Catalysed by myo-inositol-1(or 4)-monophosphatase: MCA2471, MCA2609.
